A KEGG organism pathway
Organism: Aspergillus fumigatus (Eukaryotes > Fungi > Ascomycetes > Eurotiomycetes)
Projected from a reference pathway through KEGG orthologs, so not all of it need apply to this organism.

## Reaction sequence 1 (genes listed for only part of it)
1) 4-Hydroxybenzoate + all-trans-Polyprenyl diphosphate => 4-Hydroxy-3-polyprenylbenzoate. all-trans-Polyprenyl diphosphate + 4-Hydroxybenzoate <=> 4-Hydroxy-3-polyprenylbenzoate + Diphosphate (R05000, EC 2.5.1.39). Catalysed by 4-hydroxybenzoate polyprenyltransferase: AFUA_4G05970.
2) 4-Hydroxy-3-polyprenylbenzoate => 3,4-Dihydroxy-5-polyprenylbenzoate. 4-Hydroxy-3-polyprenylbenzoate + 2 Reduced [2Fe-2S] ferredoxin + Oxygen + 2 H+ <=> 3,4-Dihydroxy-5-polyprenylbenzoate + 2 Oxidized [2Fe-2S] ferredoxin + H2O (R08770, EC 1.14.15.45). Catalysed by 4-hydroxy-3-polyprenylbenzoate 5-hydroxylase / 2-methoxy-6-polyprenylphenol 4-hydroxylase: AFUA_4G12930.
3) 3,4-Dihydroxy-5-polyprenylbenzoate => 3-Methoxy-4-hydroxy-5-polyprenylbenzoate. 3,4-Dihydroxy-5-polyprenylbenzoate + S-Adenosyl-L-methionine <=> 3-Methoxy-4-hydroxy-5-polyprenylbenzoate + S-Adenosyl-L-homocysteine (R08771, EC 2.1.1.114). Catalysed by polyprenyldihydroxybenzoate methyltransferase / 3-demethylubiquinol 3-O-methyltransferase: AFUA_4G10370.
4) 3-Methoxy-4-hydroxy-5-polyprenylbenzoate => 2-Polyprenyl-6-methoxyphenol. 3-Methoxy-4-hydroxy-5-polyprenylbenzoate <=> 2-Polyprenyl-6-methoxyphenol + CO2 (R08772, EC 4.1.1.130). Catalysed by 4-hydroxy-3-methoxy-5-polyprenylbenzoate decarboxylase: AFUA_3G06410.
5) 2-Polyprenyl-6-methoxyphenol => 2-Methoxy-6-all-trans-polyprenyl-1,4-benzoquinol. 2-Polyprenyl-6-methoxyphenol + 2 Reduced [2Fe-2S] ferredoxin + Oxygen + 2 H+ <=> 2-Methoxy-6-all-trans-polyprenyl-1,4-benzoquinol + 2 Oxidized [2Fe-2S] ferredoxin + H2O (R13426, EC 1.14.15.46). Catalysed by 4-hydroxy-3-polyprenylbenzoate 5-hydroxylase / 2-methoxy-6-polyprenylphenol 4-hydroxylase: AFUA_4G12930.
6) 2-Methoxy-6-all-trans-polyprenyl-1,4-benzoquinol => 5-Methoxy-2-methyl-3-(all-trans-polyprenyl)benzene-1,4-diol. S-Adenosyl-L-methionine + 2-Methoxy-6-all-trans-polyprenyl-1,4-benzoquinol <=> S-Adenosyl-L-homocysteine + 5-Methoxy-2-methyl-3-(all-trans-polyprenyl)benzene-1,4-diol (R09737, EC 2.1.1.201). Catalysed by 2-methoxy-6-polyprenyl-1,4-benzoquinol methylase: AFUA_6G08850.
7) 5-Methoxy-2-methyl-3-(all-trans-polyprenyl)benzene-1,4-diol <=> 2-Polyprenyl-3-methyl-6-methoxy-1,4-benzoquinone. Reaction R13456. No gene is listed for this step.
8) 2-Polyprenyl-3-methyl-6-methoxy-1,4-benzoquinone => 2-Polyprenyl-3-methyl-5-hydroxy-6-methoxy-1,4-benzoquinone. 2-Polyprenyl-3-methyl-6-methoxy-1,4-benzoquinone + NADH + Oxygen <=> 2-Polyprenyl-3-methyl-5-hydroxy-6-methoxy-1,4-benzoquinone + NAD+ + H2O (R13408, EC 1.14.13.253). Catalysed by 3-demethoxyubiquinone 3-hydroxylase (NADH): AFUA_2G01890.
9) 2-Polyprenyl-3-methyl-5-hydroxy-6-methoxy-1,4-benzoquinone <=> Ubiquinone. 2-Polyprenyl-3-methyl-5-hydroxy-6-methoxy-1,4-benzoquinone + S-Adenosyl-L-methionine <=> Ubiquinone + S-Adenosyl-L-homocysteine (R08781, EC 2.1.1.64). Catalysed by polyprenyldihydroxybenzoate methyltransferase / 3-demethylubiquinol 3-O-methyltransferase: AFUA_4G10370.

## Further reactions
  Phylloquinone => Phylloquinol. Phylloquinone + NADH + H+ <=> Phylloquinol + NAD+ (R03816, EC 1.6.5.2). Catalysed by NAD(P)H dehydrogenase (quinone): AFUA_1G02820.
  Menaquinone => Menaquinol. Menaquinone + H+ + NADH <=> Menaquinol + NAD+ (R02964, EC 1.6.5.2). Catalysed by NAD(P)H dehydrogenase (quinone): AFUA_1G02820.
  L-Tyrosine => 3-(4-Hydroxyphenyl)pyruvate. L-Tyrosine + 2-Oxoglutarate <=> 3-(4-Hydroxyphenyl)pyruvate + L-Glutamate (R00734, EC 2.6.1.5, 2.6.1.57). Catalysed by aromatic amino acid aminotransferase I / 2-aminoadipate transaminase: AFUA_2G13630.
  3-(4-Hydroxyphenyl)pyruvate => Homogentisate. 3-(4-Hydroxyphenyl)pyruvate + Oxygen <=> Homogentisate + CO2 (R02521, EC 1.13.11.27). Catalysed by 4-hydroxyphenylpyruvate dioxygenase: AFUA_2G04200, AFUA_4G10620.
  4-Coumarate => p-Coumaroyl-CoA. ATP + 4-Coumarate + CoA <=> AMP + Diphosphate + p-Coumaroyl-CoA (R01616, EC 6.2.1.12). Catalysed by 4-coumarate--CoA ligase: AFUA_1G13110.
  2-Hexaprenyl-3-methyl-5-hydroxy-6-methoxy-1,4-benzoquinone => Ubiquinone. 2-Hexaprenyl-3-methyl-5-hydroxy-6-methoxy-1,4-benzoquinone + S-Adenosyl-L-methionine <=> Ubiquinone-6 + S-Adenosyl-L-homocysteine (R02175, EC 2.1.1.64). Catalysed by polyprenyldihydroxybenzoate methyltransferase / 3-demethylubiquinol 3-O-methyltransferase: AFUA_4G10370.
  S-Adenosyl-L-methionine + 3-Demethylubiquinone-9 <=> S-Adenosyl-L-homocysteine + Ubiquinone-9 (R07235, EC 2.1.1.64). Catalysed by polyprenyldihydroxybenzoate methyltransferase / 3-demethylubiquinol 3-O-methyltransferase: AFUA_4G10370.
  2-Polyprenyl-6-methoxyphenol + Oxygen <=> 2-Polyprenyl-6-methoxy-1,4-benzoquinone + H2O (R08773, EC 1.14.13.-). Catalysed by 4-hydroxy-3-polyprenylbenzoate 5-hydroxylase / 2-methoxy-6-polyprenylphenol 4-hydroxylase: AFUA_4G12930.
  2-Polyprenyl-6-methoxy-1,4-benzoquinone + S-Adenosyl-L-methionine <=> 2-Polyprenyl-3-methyl-6-methoxy-1,4-benzoquinone + S-Adenosyl-L-homocysteine (R08774). Catalysed by 2-methoxy-6-polyprenyl-1,4-benzoquinol methylase: AFUA_6G08850.

## Compounds on the reference map, across all species
L-Tyrosine; 4-Hydroxybenzoate; p-Coumaroyl-CoA; Chorismate; Geranyl diphosphate; Geranylgeranyl diphosphate; Ubiquinol; Ubiquinone; trans-Cinnamate; Homogentisate; 4-Coumarate; Menaquinone; Isochorismate; 3-(4-Hydroxyphenyl)pyruvate; Phylloquinone; alpha-Tocopherol; gamma-Tocopherol; 2-Succinylbenzoate; 4-Hydroxybenzoyl-CoA; 2-Succinylbenzoyl-CoA; Phylloquinol; 1,4-Dihydroxy-2-naphthoate; (R)-3-(4-Hydroxyphenyl)lactate; 4-(beta-D-Glucosyloxy)benzoate; all-trans-Nonaprenyl diphosphate; Phytyl diphosphate; 2-Polyprenylphenol; (1R,6R)-6-Hydroxy-2-succinylcyclohexa-2,4-diene-1-carboxylate; Menaquinol; all-trans-Polyprenyl diphosphate; 4-Hydroxy-3-polyprenylbenzoate; Vitamin K1 epoxide; Spirodilactone; Geranylhydroquinone; 2-Phytyl-1,4-naphthoquinone; delta-Tocopherol; beta-Tocopherol; alpha-Tocotrienol; beta-Tocotrienol; gamma-Tocotrienol; delta-Tocotrienol; 1,4-Dihydroxy-2-naphthoyl-CoA; 2-Methyl-6-phytylquinol; 2,3-Dimethyl-5-phytylquinol; 2-Succinyl-5-enolpyruvyl-6-hydroxy-3-cyclohexene-1-carboxylate; Plastoquinol-9; Futalosine; Dehypoxanthine futalosine; Cyclic dehypoxanthine futalosine; 1,4-Dihydroxy-6-naphthoate; Shikonin; 2-Polyprenyl-6-hydroxyphenol; 2-Polyprenyl-6-methoxyphenol; 3,4-Dihydroxy-5-polyprenylbenzoate; 3-Methoxy-4-hydroxy-5-polyprenylbenzoate; 2-Polyprenyl-3-methyl-6-methoxy-1,4-benzoquinone; 2-Polyprenyl-3-methyl-5-hydroxy-6-methoxy-1,4-benzoquinone; 2-Methyl-6-solanyl-1,4-benzoquinol; Geranyl-hydroxybenzoate; 3''-Hydroxy-geranylhydroquinone; Deoxyshikonin; Dihydroechinofuran; Dihydroshikonofuran; Demethylmenaquinol; 2-Methoxy-6-all-trans-polyprenyl-1,4-benzoquinol; 5-Methoxy-2-methyl-3-(all-trans-polyprenyl)benzene-1,4-diol; 2,3-Epoxymenaquinone; 6-Geranylgeranyl-2-methylbenzene-1,4-diol; 6-Geranylgeranyl-2,3-dimethylbenzene-1,4-diol; 3-[(1-Carboxyvinyl)oxy]benzoate; 6-Amino-6-deoxyfutalosine; Demethylphylloquinol; 3-Demethylubiquinol; 2-Carboxy-1,4-naphthoquinone

This pathway is Ubiquinone and other terpenoid-quinone biosynthesis - Aspergillus fumigatus.
KEGG pathway afm00130
Class: Metabolism > Metabolism of cofactors and vitamins

Ubiquinone (UQ), also called coenzyme Q, and plastoquinone (PQ) are electron carriers in oxidative phosphorylation and photosynthesis, respectively. The quinoid nucleus of ubiquinone is derived from the shikimate pathway; 4-hydroxybenzoate is directly formed from chorismate in bacteria, while it can be formed from either chorismate or tyrosine in yeast. The following biosynthesis of terpenoid moiety involves reactions of prenylation, decarboxylation, and three hydroxylations alternating with three methylations. The order of these reactions are somewhat different between bacteria and yeast. Phylloquinone (vitamin K1), menaquinone (vitamin K2), and tocopherol (vitamin E) are fat-soluble vitamins. Phylloquinone is a compound present in all photosynthetic plants serving as a cofactor for photosystem I-mediated electron transport. Menaquinone is an obligatory component of the electron-transfer pathway in bacteria.

## Modules complete in this genome
  Ubiquinone biosynthesis, eukaryotes, 4-hydroxybenzoate + polyprenyl-PP => ubiquinone (M00128)

## Related pathways
  Oxidative phosphorylation; Phenylalanine, tyrosine and tryptophan biosynthesis; Terpenoid backbone biosynthesis
